Solute transport > carrier-mediated transport > MFS superfamily > SP family > hexose transporter (VGT)
Magnolia biondii, MapMan bin assignment (PLAZA 5.0)

Identifier: 24.2.2.1.2
Parent bin: Solute transport > carrier-mediated transport > MFS superfamily > SP family

Genes assigned to this bin (2):
- MBI14_g11606_MAGBIO
- MBI04_g36029_MAGBIO
